Pathway: Protein export - Thiomicrorhabdus lithotrophica
KEGG pathway tlh03060
Organism: Thiomicrorhabdus lithotrophica (Prokaryotes > Bacteria > other Gammaproteobacteria > Thiomicrorhabdus)
Derived from the reference map by orthology, which does not show that the pathway is active here.
Class: Genetic Information Processing > Folding, sorting and degradation

The protein export is the active transport of proteins from the cytoplasm to the exterior of the cell, or to the periplasmic compartment in Gram-negative bacteria. The sec dependent pathway is the general protein export system that transports newly synthesized proteins into or across the cell membrane. The translocation channel is formed from a conserved trimeric membrane protein complex, called the Sec61/SecY complex. The twin-arginine translocation (Tat) pathway is another protein transport system that transports folded proteins in bacteria, archaea, and chloroplasts. Many Tat systems comprise three functionally different membrane proteins, TatA, TatB, and TatC, but TatA and TatE seem to have overlapping functions, with TatA having by far the more important role.

Genes
- secY (NR989_01905): preprotein translocase subunit SecY [K03076]
- secE (NR989_01740): preprotein translocase subunit SecE [K03073]
- secG (NR989_07720): preprotein translocase subunit SecG [K03075]
- secD (NR989_02735): protein translocase subunit SecD [K03072]
- secF (NR989_02740): protein translocase subunit SecF [K03074]
- yajC (NR989_02730): preprotein translocase subunit YajC [K03210]
- yidC (NR989_11690): membrane protein insertase YidC [K03217]
- secA (NR989_08355): preprotein translocase subunit SecA [K03070; EC 7.4.2.8]
- secB (NR989_10485): protein-export chaperone SecB [K03071]
- ffh (NR989_02895): signal recognition particle protein [K03106; EC 3.6.5.4]
- ffs (NR989_08990): signal recognition particle sRNA small type [K01983]
- ftsY (NR989_10405): signal recognition particle-docking protein FtsY [K03110]
- tatA (NR989_01035): Sec-independent protein translocase subunit TatA [K03116]
- tatB (NR989_01030): Sec-independent protein translocase protein TatB [K03117]
- tatC (NR989_01025): twin-arginine translocase subunit TatC [K03118]
- lepB (NR989_04515): signal peptidase I [K03100; EC 3.4.21.89]
- lspA (NR989_09455): signal peptidase II [K03101; EC 3.4.23.36]
